A KEGG organism pathway
Organism: Ips typographus (European spruce bark beetle)
Projected from a reference pathway through KEGG orthologs, so not all of it need apply to this organism.
Only part of this genome's gene assignments is listed here.

Reactions
L-Glutamate => 4-Aminobutanoate. L-Glutamate <=> 4-Aminobutanoate + CO2 (R00261, EC 4.1.1.15). Catalysed by glutamate decarboxylase: Gad1 (145724082).
L-Glutamine + 2-Oxoglutarate => L-Glutamate. 2 L-Glutamate + NAD+ <=> L-Glutamine + 2-Oxoglutarate + NADH + H+ (R00093, EC 1.4.1.14). Catalysed by glutamate synthase (NADH): 145733735.
L-Glutamine => Ammonia + L-Glutamate. L-Glutamine + H2O <=> L-Glutamate + Ammonia (R00256, EC 6.3.5.5). Catalysed by carbamoyl-phosphate synthase / aspartate carbamoyltransferase / dihydroorotase: r (145728387).
L-Glutamine => Carbamoyl phosphate. 2 ATP + L-Glutamine + HCO3- + H2O <=> 2 ADP + Orthophosphate + L-Glutamate + Carbamoyl phosphate (R00575, EC 6.3.5.5). Catalysed by carbamoyl-phosphate synthase / aspartate carbamoyltransferase / dihydroorotase: r.
L-Aspartate => N6-(1,2-Dicarboxyethyl)-AMP. GTP + IMP + L-Aspartate <=> GDP + Orthophosphate + N6-(1,2-Dicarboxyethyl)-AMP (R01135, EC 6.3.4.4). Catalysed by adenylosuccinate synthase: Adss (145724455).
L-Aspartate => N-Carbamoyl-L-aspartate. Carbamoyl phosphate + L-Aspartate <=> Orthophosphate + N-Carbamoyl-L-aspartate (R01397, EC 2.1.3.2). Catalysed by carbamoyl-phosphate synthase / aspartate carbamoyltransferase / dihydroorotase: r.
L-Aspartate => N-(L-Arginino)succinate. ATP + L-Citrulline + L-Aspartate <=> AMP + Diphosphate + N-(L-Arginino)succinate (R01954, EC 6.3.4.5). Catalysed by argininosuccinate synthase: Ass (145733861).

The pathway described above: Alanine, aspartate and glutamate metabolism - Ips typographus (European spruce bark beetle)
KEGG pathway ity00250
Class: Metabolism > Amino acid metabolism
